Protein glycosylation in Clavibacter tessellarius

Class: Protein modification. Proteins placed by automatic annotation (unreviewed entries).

Other members. Genes: B5P24_08520 (A0A225CB98)
